Sulfur relay system - Mycolicibacterium moriokaense
KEGG pathway mmor04122
Organism: Mycolicibacterium moriokaense (Prokaryotes > Bacteria > Actinomycetota > Mycolicibacterium)
The steps and any description are KEGG's general ones. This genome's genes are matched to them by orthology.
Class: Genetic Information Processing > Folding, sorting and degradation

Interactions and regulation (reference wiring, genes placed by orthology):
MMOR_43960 [iscS] activates sseA/MMOR_11640 [TST]/MMOR_13800 [TST].
moaD2/MMOR_22550 [moaD] binds MMOR_50510 [moeZR].
moaD2/MMOR_22550 [moaD] activates moaE.
MMOR_43960 [iscS] activates MMOR_50510 [moeZR].

Genes:
MMOR_43960: cysteine desulfurase [K04487; EC 2.8.1.7]
MMOR_11640: sulfurtransferase [K01011; EC 2.8.1.1, 2.8.1.2]
MMOR_13800: sulfurtransferase [K01011; EC 2.8.1.1, 2.8.1.2]
sseA (MMOR_51390): sulfurtransferase [K01011; EC 2.8.1.1, 2.8.1.2]
mnmA (MMOR_43950): tRNA-specific 2-thiouridylase MnmA [K00566; EC 2.8.1.13]
moaE (MMOR_14520): molybdenum cofactor biosynthesis protein MoaE [K03635; EC 2.8.1.12]
moaA (MMOR_14550): GTP 3',8-cyclase [K03639; EC 4.1.99.22]
moaD2 (MMOR_14540): molybdopterin synthase sulfur carrier subunit [K03636]
MMOR_22550: putative thiamineS [K03636]
MMOR_50510: adenylyltransferase/sulfurtransferase MoeZ [K21147; EC 2.7.7.80, 2.7.7.-, 2.8.1.11, 2.8.1.-]
moaC2 (MMOR_14500): cyclic pyranopterin monophosphate synthase accessory protein 2 [K03637; EC 4.6.1.17]
thiS (MMOR_59760): thiamine biosynthesis protein ThiS [K03154]
cysM (MMOR_22560): cysteine synthase B [K21148; EC 2.5.1.113]
MMOR_22540: peptidase [K21140; EC 3.13.1.6]
